Organism: Punica granatum
Source: MapMan bin assignment (PLAZA 5.0)

Genes assigned to this bin (1):
- PGR042G1558

MapMan bin: Cell wall organisation > callose > regulatory beta-1,3 glucanase (BG_ppap)
Identifier: 21.7.3
Parent bin: Cell wall organisation > callose
